A KEGG organism pathway
Organism: Apaloderma vittatum (bar-tailed trogon) (Eukaryotes > Animals > Birds > other Telluraves)
Projected from a reference pathway through KEGG orthologs, so not all of it need apply to this organism.
Only part of this genome's gene assignments is listed here.

Interactions and regulation (reference wiring, genes placed by orthology):
- RSPO1/RSPO2/RSPO3 is linked to LGR4/LGR5/LGR6 (relation type not given).
- RSPO1/RSPO2/RSPO3 inhibits ZNRF3.
- ZNRF3 inhibits FZD3 group (FZD3, FZD4, FZD6, FZD10, 104279090 [FZD1_7]).
- FZD3 group acts indirectly on DVL3/DVL1.
- DVL3/DVL1 inhibits GSK3B.
- GSK3B inhibits CTNNB1 by phosphorylation.
- CTNNB1 activates TCF7/LEF1.
- TCF7/LEF1 induces expression of JUN, CCND1/CCND2/CCND3 and MMP7.
- CER1 inhibits WNT4 group (WNT4, WNT6, WNT9A, WNT9B, WNT10A, WNT11, WNT16, 104278933 [WNT2], 104272581 [WNT3], 104272612 [WNT4], 104275189 [WNT5]).
- WNT4 group activates FZD3 group.
- NOTUM inhibits WNT4 group.
- SFRP4 inhibits WNT4 group and FZD3 group.
- 104272387 [PKA] binds PSEN1.
- 104272387 [PKA] inhibits GSK3B.
- 104272387 [PKA] phosphorylates CTNNB1.
- PSEN1 activates CTNNB1.
- CSNK1A1 binds 104276134 [AXIN1] and CTNNB1.
- 104276134 [AXIN1] binds CSNK1E, DVL3/DVL1, GSK3B, APC and CTNNB1.
- APC binds CTNNB1 and DVL3/DVL1.
- MAP3K7 phosphorylates NLK.
- NLK inhibits TCF7/LEF1 by phosphorylation.
- SIRT1 inhibits CTNNB1.
- RUVBL1 binds TCF7/LEF1 and CTNNB1.
- SMAD4 activates TCF7/LEF1.
- CREBBP/104274984 [EP300] binds TCF7/LEF1.
- WIF1 inhibits WNT4 group.
- BAMBI activates FZD3 group by binding.
- BAMBI activates DVL3/DVL1.
- APCDD1L/APCDD1 inhibits WNT4 group.
- NKD1 activates DVL3/DVL1.
- NKD1 inhibits DVL3/DVL1.
- DVL3/DVL1 acts indirectly on RAC2/104269434 [RAC1]/104269613 [RAC3].
- DVL3/DVL1 binds 104279668 [VANGL] and PRICKLE1/PRICKLE2.
- PRICKLE1/PRICKLE2 binds 104279668 [VANGL].
- RAC2/104269434 [RAC1]/104269613 [RAC3] activates MAPK8/MAPK9/MAPK10.
- SENP2 inhibits DVL3/DVL1.
- APC binds SKP1.
- SKP1 binds TBL1X/TBL1XR1.
- TBL1X/TBL1XR1 binds APC.
- TBL1X/TBL1XR1 ubiquitinates CTNNB1.
- SIAH1 binds CACYBP and CTNNB1.
- CACYBP binds SKP1.
- BTRC/FBXW11 ubiquitinates CTNNB1.
- BTRC/FBXW11 binds SKP1.
- SKP1 binds CUL1.
- CTNNBIP1 inhibits CTNNB1.
- CTBP1/104268244 [CTBP]/104278332 [CTBP] inhibits TCF7/LEF1.
- TLE4/TLE1/104271624 [GRO] inhibits TCF7/LEF1.
- CTNND2 inhibits TCF7/LEF1.
- RHOA acts indirectly on MAPK8/MAPK9/MAPK10.
- RHOA dissociates from 104280206 [DAAM]/104280632 [DAAM].
- RHOA activates ROCK2.
- 104280206 [DAAM]/104280632 [DAAM] binds DVL3/DVL1.
- WNT11 activates FZD3 group.
- FZD3 group binds GPC4 and ROR1/ROR2.
- 104279543 [INVS] binds DVL3/DVL1.
- 104275189 [WNT5] activates FZD3 group.
- FZD3 group acts indirectly on PLCB2/PLCB1/PLCB4.
- PLCB2/PLCB1/PLCB4 is linked to CAMK2D/104270707 [CAMK2]/104272461 [CAMK2], PPP3CB group (PPP3CB, PPP3CA, PPP3R1, 104277086 [PPP3C]) and 104276351 [PRKCA]/104276755 [PRKCB] via Calcium cation.
- PPP3CB group dephosphorylates NFATC2/NFATC3/104271384 [NFATC1].

Genes:
- 104278933: wingless-type MMTV integration site family, member 2 [K00182]
- 104272581: proto-oncogene Wnt-3-like [K00312]
- 104272612: wingless-type MMTV integration site family, member 4 [K00408]
- WNT4 (104281268): wingless-type MMTV integration site family, member 4 [K00408]
- 104275189: wingless-type MMTV integration site family, member 5 [K00444]
- WNT6 (104270342): wingless-type MMTV integration site family, member 6 [K00445]
- WNT9A (104273662): wingless-type MMTV integration site family, member 9 [K01064]
- WNT9B (104276227): wingless-type MMTV integration site family, member 9 [K01064]
- WNT10A (104272619): wingless-type MMTV integration site family, member 10 [K01357]
- WNT11 (104280387): wingless-type MMTV integration site family, member 11 [K01384]
- MMP7 (104278189): matrix metalloproteinase-7 (matrilysin, uterine) [K01397; EC 3.4.24.23]
- WNT16 (104272653): wingless-type MMTV integration site family, member 16 [K01558]
- CER1 (104274985): cerberus 1 [K01645]
- WIF1 (104278841): WNT inhibitory factor 1 [K01691]
- APC (104267649): adenomatous polyposis coli protein [K02085]
- CTNNB1 (104273151): catenin beta 1 [K02105]
- 104276134: axin-1 [K02157]
- DKK2 (104275954): dickkopf 1/2/4 [K02165]
- SFRP4 (104275201): secreted frizzled-related protein 4 [K02185]
- FZD3 (104272169): frizzled-3 [K02329]
- DVL3 (104276087): segment polarity protein dishevelled [K02353]
- DVL1 (104276853): segment polarity protein dishevelled [K02353]
- FZD4 (104269350): frizzled-4 [K02354]
- FZD6 (104279305): frizzled-6 [K02376]
- 104279090: frizzled-7 [K02432]
- TCF7 (104274978): transcription factor 7 [K02620]
- 104276351: protein kinase C alpha type [K02677; EC 2.7.11.13]
- FZD10 (104272844): frizzled-10 [K02842]
- GSK3B (104270273): glycogen synthase kinase 3 beta [K03083; EC 2.7.11.26]
- SKP1 (104269132): S-phase kinase-associated protein 1 [K03094]
- NKD1 (104279952): naked cuticle [K03213]
- SENP2 (104269544): sentrin-specific protease 2 [K03345; EC 3.4.22.68]
- CUL1 (104278793): cullin-1 [K03347]
- BTRC (104274474): F-box and WD-40 domain protein 1/11 [K03362]
- FBXW11 (104280328): F-box and WD-40 domain protein 1/11 [K03362]
- LGR5 (104280972): leucine-rich repeat-containing G-protein coupled receptor 5 [K04308]
- LGR4 (104280950): leucine-rich repeat-containing G-protein coupled receptor 4 [K04309]
- 104272387: cAMP-dependent protein kinase catalytic subunit beta [K04345; EC 2.7.11.11]
- PPP3CB (104269130): serine/threonine-protein phosphatase 2B catalytic subunit beta isoform isoform X1 [K04348; EC 3.1.3.16]
- PPP3CA (104273974): serine/threonine-protein phosphatase 2B catalytic subunit alpha isoform [K04348; EC 3.1.3.16]
- 104277086: serine/threonine-protein phosphatase 2B catalytic subunit gamma isoform [K04348; EC 3.1.3.16]
- 104269434: ras-related C3 botulinum toxin substrate 1-like [K04392]
- MAP3K7 (104280973): mitogen-activated protein kinase kinase kinase 7 isoform X1 [K04427; EC 2.7.11.25]
- MAPK8 (104270528): mitogen-activated protein kinase 8 [K04440; EC 2.7.11.24]
- MAPK9 (104273048): mitogen-activated protein kinase 9 isoform X1 [K04440; EC 2.7.11.24]
- MAPK10 (104276958): mitogen-activated protein kinase 10 isoform X1 [K04440; EC 2.7.11.24]
- 104271384: nuclear factor of activated T-cells, cytoplasmic 1-like [K04446]
- JUN (104275215): transcription factor AP-1 [K04448]
- NLK (104270954): serine/threonine-protein kinase NLK [K04468; EC 2.7.11.24]
- LEF1 (104274896): lymphoid enhancer-binding factor 1 [K04492]
- CTNNBIP1 (104271405): beta-catenin-interacting protein 1 (inhibitor of beta-catenin and Tcf-4) [K04493]
- 104268244: C-terminal-binding protein 2-like [K04496; EC 1.1.1.428]
- 104278332: LOW QUALITY PROTEIN: C-terminal-binding protein 2-like [K04496; EC 1.1.1.428]
- CTBP1 (104280633): C-terminal-binding protein 1 isoform X1 [K04496; EC 1.1.1.428]
- 104271624: groucho [K04497]
- TLE4 (104275081): groucho [K04497]
- TLE1 (104277193): groucho [K04497]
- 104274984: LOW QUALITY PROTEIN: histone acetyltransferase p300-like [K04498; EC 2.3.1.48]
- CREBBP (104277213): CREB-binding protein [K04498; EC 2.3.1.48]
- RUVBL1 (104277794): RuvB-like protein 1 [K04499; EC 5.6.2.4]
- SMAD4 (104274580): mothers against decapentaplegic homolog 4 [K04501]
- CCND1 (104269354): G1/S-specific cyclin-D1 [K04503]
- PSEN1 (104278160): presenilin 1 [K04505; EC 3.4.23.-]
- SIAH1 (104277487): E3 ubiquitin-protein ligase SIAH1 [K04506; EC 2.3.2.27]
- CACYBP (104271974): calcyclin binding protein [K04507]
- TBL1X (104271154): transducin (beta)-like 1 [K04508]
- TBL1XR1 (104281016): transducin (beta)-like 1 [K04508]
- 104279668: vang-like [K04510]
- PRICKLE1 (104272824): prickle [K04511]
- PRICKLE2 (104279523): prickle [K04511]
- 104280206: disheveled-associated activator of morphogenesis 1 [K04512]
- 104280632: disheveled-associated activator of morphogenesis 2-like isoform X1 [K04512]
- RHOA (104269222): transforming protein RhoA [K04513]
- 104270707: calcium/calmodulin-dependent protein kinase type II subunit alpha [K04515; EC 2.7.11.17]
- CAMK2D (104272066): calcium/calmodulin-dependent protein kinase type II subunit delta [K04515; EC 2.7.11.17]
- 104272461: calcium/calmodulin-dependent protein kinase type II subunit gamma-like [K04515; EC 2.7.11.17]
- 104278514: LOW QUALITY PROTEIN: cadherin EGF LAG seven-pass G-type receptor 1-like [K04600]
- 104272888: LOW QUALITY PROTEIN: cadherin EGF LAG seven-pass G-type receptor 3-like [K04602]
- ROR1 (104272979): receptor tyrosine kinase-like orphan receptor 1 [K05122; EC 2.7.10.1]
- ROR2 (104269438): receptor tyrosine kinase-like orphan receptor 2 [K05123; EC 2.7.10.1]
- PLCB2 (104273405): 1-phosphatidylinositol 4,5-bisphosphate phosphodiesterase beta-2 [K05858; EC 3.1.4.11]
- PLCB1 (104277566): 1-phosphatidylinositol 4,5-bisphosphate phosphodiesterase beta-1 [K05858; EC 3.1.4.11]
- PLCB4 (104280343): 1-phosphatidylinositol 4,5-bisphosphate phosphodiesterase beta-4 isoform X1 [K05858; EC 3.1.4.11]
- PPP3R1 (104280397): calcineurin subunit B type 1 [K06268]
- RAC2 (104272744): ras-related C3 botulinum toxin substrate 2 [K07860]
- 104269613: ras-related C3 botulinum toxin substrate 3 [K07861]
- GPC4 (104281076): glypican 4 [K08110]
- LGR6 (104270611): leucine-rich repeat-containing G-protein coupled receptor 6 [K08399]
- CSNK1A1 (104267973): casein kinase 1, alpha [K08957; EC 2.7.11.1]
- CSNK1E (104273850): casein kinase 1, epsilon [K08960; EC 2.7.11.1]
- CCND2 (104275342): G1/S-specific cyclin-D2 [K10151]
- CCND3 (104281273): G1/S-specific cyclin-D3 [K10152]
- BAMBI (104277979): BMP and activin membrane-bound inhibitor [K10162]
- SIRT1 (104277514): LOW QUALITY PROTEIN: NAD-dependent protein deacetylase sirtuin-1 [K11411; EC 2.3.1.286]
- ZNRF3 (104268387): E3 ubiquitin-protein ligase ZNRF3 [K16273; EC 2.3.2.27]
- SOST (104279789): sclerostin [K16834]
- NFATC2 (104270326): nuclear factor of activated T-cells, cytoplasmic 2 [K17332]
- NFATC3 (104268247): nuclear factor of activated T-cells, cytoplasmic 3 [K17333]
- ROCK2 (104274421): LOW QUALITY PROTEIN: rho-associated protein kinase 2 [K17388; EC 2.7.11.39]
- RSPO1 (104275507): R-spondin 1 [K19471]
- SERPINF1 (104268025): pigment epithelium-derived factor [K19614]
- 104279543: inversin [K19626]
- 104276755: protein kinase C beta type [K19662; EC 2.7.11.13]
- NOTUM (104268439): O-palmitoleoyl-L-serine hydrolase [K19882; EC 3.1.1.98]
- ANKRD6 (104280096): ankyrin repeat domain-containing protein 6 [K21435]
- CCN4 (104270184): CCN family member 4 [K22471]
- RSPO2 (104269491): R-spondin 2 [K23097]
- RSPO3 (104272507): R-spondin 3 [K23098]
- CBY1 (104267465): protein chibby 1 [K23402]
- CTNND2 (104280056): catenin delta-2 [K23491]
- SMAD3 (104272721): mothers against decapentaplegic homolog 3 [K23605]
- CCDC88C (104280350): protein Daple [K25811]
- APCDD1L (104273479): protein APCDD1 [K25812]
- APCDD1 (104274649): protein APCDD1 [K25812]
- MCC (104275544): colorectal mutant cancer protein [K26734]

The pathway described above: Wnt signaling pathway - Apaloderma vittatum (bar-tailed trogon)
KEGG pathway avit04310
Class: Environmental Information Processing > Signal transduction
